Pathway: Butanoate metabolism - Shewanella vesiculosa
KEGG pathway svm00650
Organism: Shewanella vesiculosa (Prokaryotes > Bacteria > other Gammaproteobacteria > Shewanella)
The steps and any description are KEGG's general ones. This genome's genes are matched to them by orthology.
Only part of this genome's gene assignments is listed here.
Class: Metabolism > Carbohydrate metabolism

GABA (gamma-Aminobutyrate) shunt (module M00027, partly present)
1) L-Glutamate => 4-Aminobutanoate. Reaction R00261.
2) 4-Aminobutanoate <=> Succinate semialdehyde. 4-Aminobutanoate + 2-Oxoglutarate <=> Succinate semialdehyde + L-Glutamate (R01648, EC 2.6.1.19). Catalysed by 4-aminobutyrate aminotransferase / (S)-3-amino-2-methylpropionate transaminase / 5-aminovalerate transaminase: gabT (KDH10_004047).
3) Succinate semialdehyde => Succinate. Succinate semialdehyde + NAD+ + H2O <=> Succinate + NADH + H+ (R00713, EC 1.2.1.16). Catalysed by succinate-semialdehyde dehydrogenase / glutarate-semialdehyde dehydrogenase: KDH10_000290, KDH10_001175, gabD (KDH10_004046). Alternatively: Succinate semialdehyde + NADP+ + H2O <=> Succinate + NADPH + H+ (R00714, EC 1.2.1.16, 1.2.1.79). Catalysed by succinate-semialdehyde dehydrogenase / glutarate-semialdehyde dehydrogenase: KDH10_000290, KDH10_001175, gabD.

Further reactions
- Acetyl-CoA <=> Acetoacetyl-CoA. 2 Acetyl-CoA <=> CoA + Acetoacetyl-CoA (R00238, EC 2.3.1.9). Catalysed by acetyl-CoA C-acetyltransferase: KDH10_001024, KDH10_001535.
- Succinate <=> Fumarate. Quinone + Succinate <=> Hydroquinone + Fumarate (R02164, EC 1.3.5.1). Catalysed by succinate dehydrogenase flavoprotein subunit: KDH10_002559; succinate dehydrogenase flavoprotein subunit: sdhA (KDH10_000611); succinate dehydrogenase iron-sulfur subunit: KDH10_000612; succinate dehydrogenase cytochrome b subunit: sdhC (KDH10_000609); succinate dehydrogenase membrane anchor subunit: sdhD (KDH10_000610); succinate dehydrogenase iron-sulfur subunit: KDH10_002558; succinate dehydrogenase subunit C: KDH10_002560.
- Fumarate <=> Succinate. Succinate + 2 Ferricytochrome c <=> Fumarate + 2 Ferrocytochrome c (R13137, EC 1.3.2.4). Catalysed by fumarate reductase (cytochrome): KDH10_003463.
- Pyruvate => Acetyl-CoA. Acetyl-CoA + Formate <=> CoA + Pyruvate (R00212, EC 2.3.1.54). Catalysed by formate C-acetyltransferase: pflB (KDH10_001444).
- Pyruvate => (S)-2-Acetolactate. (S)-2-Acetolactate + CO2 <=> 2 Pyruvate (R00226, EC 2.2.1.6). Catalysed by acetolactate synthase I/III small subunit: ilvN (KDH10_001291); acetolactate synthase II small subunit: ilvM (KDH10_002607).
- Butanal => Butanoyl-CoA. Butanal + CoA + NAD+ <=> Butanoyl-CoA + NADH + H+ (R01172, EC 1.2.1.10). Catalysed by acetaldehyde dehydrogenase / alcohol dehydrogenase: adhE (KDH10_000867).
- Crotonoyl-CoA => Butanoyl-CoA. Butanoyl-CoA + NAD+ <=> Crotonoyl-CoA + NADH + H+ (R01171, EC 1.3.1.44). Catalysed by enoyl-[acyl-carrier protein] reductase / trans-2-enoyl-CoA reductase (NAD+): KDH10_000370.
- Crotonoyl-CoA <=> (S)-3-Hydroxybutanoyl-CoA. (S)-3-Hydroxybutanoyl-CoA <=> Crotonoyl-CoA + H2O (R03026, EC 4.2.1.17). Catalysed by 3-hydroxyacyl-CoA dehydrogenase / enoyl-CoA hydratase / 3-hydroxybutyryl-CoA epimerase / enoyl-CoA isomerase: fadB (KDH10_003038).
- (S)-3-Hydroxybutanoyl-CoA <=> Acetoacetyl-CoA. (S)-3-Hydroxybutanoyl-CoA + NAD+ <=> Acetoacetyl-CoA + NADH + H+ (R01975, EC 1.1.1.35). Catalysed by 3-hydroxyacyl-CoA dehydrogenase / enoyl-CoA hydratase / 3-hydroxybutyryl-CoA epimerase / enoyl-CoA isomerase: fadB.
- (S)-3-Hydroxybutanoyl-CoA <=> (R)-3-Hydroxybutanoyl-CoA (R03276, EC 5.1.2.3). Catalysed by 3-hydroxyacyl-CoA dehydrogenase / enoyl-CoA hydratase / 3-hydroxybutyryl-CoA epimerase / enoyl-CoA isomerase: fadB.
